L-tryptophan biosynthesis in Candidatus Venteria ishoeyi

Class: Amino-acid biosynthesis. Proteins placed by automatic annotation (unreviewed entries).

Sub-pathway: L-tryptophan from chorismate
Step 1 of 5: anthranilate synthase (EC 4.1.3.27). Genes: trpE (MBHS_03344, A0A1H6FDS0)
  chorismate + L-glutamine = anthranilate + pyruvate + L-glutamate + H(+) [RHEA:21732]
Step 2 of 5: anthranilate phosphoribosyltransferase (EC 2.4.2.18). Genes: trpD_2 (MBHS_04207, A0A1H6FGN0)
  N-(5-phospho-beta-D-ribosyl)anthranilate + diphosphate = 5-phospho-alpha-D-ribose 1-diphosphate + anthranilate [RHEA:11768]
Step 3 of 5: phosphoribosylanthranilate isomerase (EC 5.3.1.24). Genes: trpF (MBHS_02922, A0A1H6FDF9)
  N-(5-phospho-beta-D-ribosyl)anthranilate = 1-(2-carboxyphenylamino)-1-deoxy-D-ribulose 5-phosphate [RHEA:21540]
Step 4 of 5: indole-3-glycerol-phosphate synthase (EC 4.1.1.48). Genes: trpC (MBHS_04208, A0A1H6FE52)
  1-(2-carboxyphenylamino)-1-deoxy-D-ribulose 5-phosphate + H(+) = (1S,2R)-1-C-(indol-3-yl)glycerol 3-phosphate + CO2 + H2O [RHEA:23476]
Step 5 of 5: tryptophan synthase (EC 4.2.1.20). Genes: trpA (MBHS_01538, A0A1H6F7Z3), trpB_1 (MBHS_01539, A0A1H6F9J1), trpB_2 (MBHS_03115, A0A1H6FAW4)
  (1S,2R)-1-C-(indol-3-yl)glycerol 3-phosphate + L-serine = D-glyceraldehyde 3-phosphate + L-tryptophan + H2O [RHEA:10532]
